Phagosome - Sander vitreus (walleye)
KEGG pathway svit04145
Organism: Sander vitreus (walleye) (Eukaryotes > Animals > Fishes > other Teleostei)
The steps and any description are KEGG's general ones. This genome's genes are matched to them by orthology.
Only part of this genome's gene assignments is listed here.
Class: Cellular Processes > Transport and catabolism

[Interactions and regulation (reference wiring, genes placed by orthology)]
The complex of eea1 + rab5ab group (rab5ab, rab5b, rab5c, 144528503 [RAB5A], 144536158 [RAB5C]) binds pik3c3.
The complex of dync1h1 group (dync1h1, dync1i2a, dync1i1a, 144526216 [DYNC1I]) + rab7a/144516810 [RAB7A] + rilp binds tubb6.

[Genes]
pik3c3 (144534231): phosphatidylinositol 3-kinase [K00914; EC 2.7.1.137]
pikfyve (144525621): 1-phosphatidylinositol-3-phosphate 5-kinase [K00921; EC 2.7.1.150]
pik3cb (144515681): phosphatidylinositol 4,5-bisphosphate 3-kinase catalytic subunit beta isoform isoform X1 [K00922; EC 2.7.1.153]
144526800: phosphatidylinositol 4,5-bisphosphate 3-kinase catalytic subunit alpha isoform [K00922; EC 2.7.1.153]
alpl (144517195): alkaline phosphatase [K01077; EC 3.1.3.1]
alpi.1 (144523300): alkaline phosphatase [K01077; EC 3.1.3.1]
ctsba (144518534): cathepsin B [K01363; EC 3.4.22.1]
ctsbb (144533392): cathepsin B [K01363; EC 3.4.22.1]
ctsla (144518599): cathepsin L [K01365; EC 3.4.22.15]
cts12 (144522848): cathepsin L [K01365; EC 3.4.22.15]
ctsl.1 (144535410): cathepsin L [K01365; EC 3.4.22.15]
ctss2.1 (144519167): cathepsin S [K01368; EC 3.4.22.27]
144517739: dynamin 1/3 [K01528; EC 3.6.5.5]
dnm3a (144523775): dynamin 1/3 [K01528; EC 3.6.5.5]
dnm3b (144527032): dynamin 1/3 [K01528; EC 3.6.5.5]
dnm1a (144531791): dynamin 1/3 [K01528; EC 3.6.5.5]
atp6v1h (144526569): V-type H+-transporting ATPase subunit H [K02144]
144520509: V-type H+-transporting ATPase subunit d [K02146]
atp6v1b2b (144531100): V-type H+-transporting ATPase subunit B [K02147]
atp6v1b2a (144532298): V-type H+-transporting ATPase subunit B [K02147]
144520098: V-type H+-transporting ATPase subunit C [K02148]
atp6v1c1b (144529068): V-type H+-transporting ATPase subunit C [K02148]
atp6v1d (144533221): V-type H+-transporting ATPase subunit D [K02149]
atp6v1e1b (144512223): V-type H+-transporting ATPase subunit E [K02150]
atp6v1e1a (144522650): V-type H+-transporting ATPase subunit E [K02150]
atp6v1f (144532565): V-type H+-transporting ATPase subunit F [K02151]
atp6v1g1 (144531768): V-type H+-transporting ATPase subunit G [K02152]
atp6v0e1 (144524600): V-type H+-transporting ATPase subunit e [K02153]
atp6v0e2 (144533040): V-type H+-transporting ATPase subunit e [K02153]
atp6v0a2b (144518222): V-type H+-transporting ATPase subunit a [K02154]
144524434: V-type H+-transporting ATPase subunit a [K02154]
atp6v0a1a (144529744): V-type H+-transporting ATPase subunit a [K02154]
atp6v0a2a (144531547): V-type H+-transporting ATPase subunit a [K02154]
144536598: V-type H+-transporting ATPase subunit a [K02154]
144518079: phosphoinositide-3-kinase regulatory subunit alpha/beta/delta [K02649]
pik3r3b (144523026): phosphoinositide-3-kinase regulatory subunit alpha/beta/delta [K02649]
pik3r2 (144526198): phosphoinositide-3-kinase regulatory subunit alpha/beta/delta [K02649]
144526830: phosphoinositide-3-kinase regulatory subunit alpha/beta/delta [K02649]
pik3r1 (144530954): phosphoinositide-3-kinase regulatory subunit alpha/beta/delta [K02649]
atp6v0b (144526546): V-type H+-transporting ATPase 21kDa proteolipid subunit [K03661]
cftr (144521857): cystic fibrosis transmembrane conductance regulator [K05031; EC 5.6.1.6]
144518084: actin beta/gamma 1 [K05692]
actb2 (144530278): actin beta/gamma 1 [K05692]
actb1 (144534374): actin beta/gamma 1 [K05692]
144526106: integrin beta 1 [K05719]
itgb1a (144537520): integrin beta 1 [K05719]
syk (144531308): spleen tyrosine kinase [K05855; EC 2.7.10.2]
itga2.2 (144518467): integrin alpha 2 [K06481]
144516427: integrin alpha 5 [K06484]
itga5 (144521256): integrin alpha 5 [K06484]
itgav (144525694): integrin alpha V [K06487]
itgb3a (144529722): integrin beta 3 [K06493]
itgb3b (144536297): integrin beta 3 [K06493]
lamp1a (144515710): lysosomal-associated membrane protein 1/2 [K06528]
pla2r1 (144515344): mannose receptor, C type [K06560]
mrc2 (144529817): mannose receptor, C type [K06560]
144531294: mannose receptor, C type [K06560]
mrc1a (144537014): mannose receptor, C type [K06560]
itgb5 (144525592): integrin beta 5 [K06588]
sec61g (144537010): protein transport protein SEC61 subunit gamma and related proteins [K07342]
tubb6 (144529369): tubulin, beta 6 class V isoform X1 [K07375]
rac2 (144533342): Ras-related C3 botulinum toxin substrate 2 [K07860]
rab27a (144517343): Ras-related protein Rab-27A [K07885]
144518531: Ras-related protein Rab-27B [K07886]
rab27b (144531111): Ras-related protein Rab-27B [K07886]
rab5ab (144519214): Ras-related protein Rab-5A [K07887]
144528503: Ras-related protein Rab-5A [K07887]
rab5b (144525639): Ras-related protein Rab-5B [K07888]
rab5c (144529748): Ras-related protein Rab-5C [K07889]
144536158: Ras-related protein Rab-5C [K07889]
rab7a (144516533): Ras-related protein Rab-7A [K07897; EC 3.6.5.2]
144516810: Ras-related protein Rab-7A [K07897; EC 3.6.5.2]
cyba (144517743): cytochrome b-245, alpha polypeptide [K08009]
calr (144523446): calreticulin [K08057]
144523728: calreticulin [K08057]
calr3b (144526627): calreticulin [K08057]
pik3r4 (144519096): phosphoinositide-3-kinase, regulatory subunit 4 [K08333; EC 2.7.11.1]
becn1 (144536008): beclin [K08334]
atg12 (144519538): ubiquitin-like protein ATG12 [K08336]
atg7 (144517045): ubiquitin-like modifier-activating enzyme ATG7 [K08337]
atg5 (144519160): autophagy-related protein 5 [K08339]
144519537: GABA(A) receptor-associated protein [K08341]
144520925: GABA(A) receptor-associated protein [K08341]
gabarapb (144534114): GABA(A) receptor-associated protein [K08341]
atg4b (144523667): cysteine protease ATG4 [K08342; EC 3.4.22.-]
atg4da (144537542): cysteine protease ATG4 [K08342; EC 3.4.22.-]
atg3 (144512650): ubiquitin-like-conjugating enzyme ATG3 [K08343]
stx7l (144533439): syntaxin 7 [K08488]
stx18 (144516613): syntaxin 18 [K08492]
snap23.1 (144534853): synaptosomal-associated protein 23 [K08508]
vamp7 (144524743): vesicle-associated membrane protein 7 [K08515]
sec22bb (144523557): vesicle transport protein SEC22 [K08517]
sec22ba (144526780): vesicle transport protein SEC22 [K08517]
sec61b (144519688): protein transport protein SEC61 subunit beta [K09481]
dync1h1 (144535045): dynein cytoplasmic 1 heavy chain [K10413]
dync1i2a (144525237): dynein cytoplasmic 1 intermediate chain [K10415]
144526216: dynein cytoplasmic 1 intermediate chain [K10415]
dync1i1a (144528678): dynein cytoplasmic 1 intermediate chain [K10415]
dynll2a (144514183): dynein light chain LC8-type [K10418]
dynll1 (144518437): dynein light chain LC8-type [K10418]
dynll2b (144527528): dynein light chain LC8-type [K10418]
dynlrb1 (144517379): dynein light chain roadblock-type [K10419]
144522033: dynein light chain roadblock-type [K10419]
144512617: dynein light chain Tctex-type 1/3 [K10420]
144525373: dynein light chain Tctex-type 1/3 [K10420]
dynlt1b (144533472): dynein light chain Tctex-type 1/3 [K10420]
dctn4 (144524587): dynactin 4 [K10426]
dctn5 (144529612): dynactin 5 [K10427]
144523746: dynactin 6 [K10428]
dctn6 (144534421): dynactin 6 [K10428]
144516528: protein transport protein SEC61 subunit alpha [K10956]
sec61a1a (144516815): protein transport protein SEC61 subunit alpha [K10956]
hgs (144530678): hepatocyte growth factor-regulated tyrosine kinase substrate [K12182]
eea1 (144521987): early endosome antigen 1 [K12478]
nos1 (144518568): nitric-oxide synthase, brain [K13240; EC 1.14.13.39]
stx4 (144535813): syntaxin 4 [K13502]
vamp2 (144528027): vesicle-associated membrane protein 2 [K13504]
stx12 (144528963): syntaxin 12/13 [K13813]
coro1a (144530780): coronin-1A [K13882]
rilp (144515433): Rab-interacting lysosomal protein [K13883]
scarb1 (144531497): scavenger receptor class B, member 1 [K13885]
actr1b (144531110): centractin [K16575]
actr10 (144533493): actin-related protein 10 [K16576]
thbs1b (144533038): thrombospondin 1 [K16857]
thbs1a (144534958): thrombospondin 1 [K16857]
atg16l1 (144513485): autophagy-related protein 16-1 [K17890]
rubcn (144523319): run domain Beclin-1 interacting and cysteine-rich containing protein [K19330]
144515322: Rab5 GDP/GTP exchange factor [K20131]
144518270: Rab5 GDP/GTP exchange factor [K20131]
rabgef1 (144527627): Rab5 GDP/GTP exchange factor [K20131]
vps11 (144527499): vacuolar protein sorting-associated protein 11 [K20179]
vps16 (144513305): vacuolar protein sorting-associated protein 16 [K20180]
vps18 (144533309): vacuolar protein sorting-associated protein 18 [K20181]
vps33a (144518762): vacuolar protein sorting-associated protein 33A [K20182]
vps39 (144534911): Vam6/Vps39-like protein vacuolar protein sorting-associated protein 39 [K20183]
vps41 (144537185): vacuolar protein sorting-associated protein 41 [K20184]
mon1a (144516472): vacuolar fusion protein MON1 [K20195]
mon1bb (144517001): vacuolar fusion protein MON1 [K20195]
cybb (144512616): NADPH oxidase 2 [K21421; EC 1.-.-.-]
hvcn1 (144524620): voltage-gated hydrogen channel 1 [K22644]
144516441: bactericidal permeability-increasing protein [K25374]
ccz1 (144536387): vacuolar fusion protein CCZ1, animal type [K27045]
gapvd1 (144517904): GTPase-activating protein and VPS9 domain-containing protein 1 [K27566]
